TRNA-queuosine biosynthesis in Candidatus Moranella endobia PCIT

Class: tRNA modification. Proteins placed by automatic annotation (unreviewed entries).

Member: tRNA-guanosine(34) preQ1 transglycosylase (EC 2.4.2.29). Genes: tgt (MEPCIT_373, F7XY24)
  7-aminomethyl-7-carbaguanine + guanosine(34) in tRNA = 7-aminomethyl-7-carbaguanosine(34) in tRNA + guanine [RHEA:24104]
Member: S-adenosylmethionine:tRNA ribosyltransferase-isomerase (EC 2.4.99.17). Genes: queA (MEPCIT_372, F7XY23)
  7-aminomethyl-7-carbaguanosine(34) in tRNA + S-adenosyl-L-methionine = epoxyqueuosine(34) in tRNA + adenine + L-methionine + 2 H(+) [RHEA:32155]
